Protoporphyrin-IX biosynthesis in Desulfobaculum xiamenense

Class: Porphyrin-containing compound metabolism. Proteins placed by automatic annotation (unreviewed entries).

Sub-pathway: 5-aminolevulinate from L-glutamyl-tRNA(Glu)
Step 1 of 2: glutamyl-tRNA reductase (EC 1.2.1.70). Genes: hemA (GGQ74_000417, A0A846QIA1)
  (S)-4-amino-5-oxopentanoate + tRNA(Glu) + NADP(+) = L-glutamyl-tRNA(Glu) + NADPH + H(+) [RHEA:12344]
Step 2 of 2: glutamate-1-semialdehyde 2,1-aminomutase (EC 5.4.3.8). Genes: hemL (GGQ74_001896, A0A846QPI0)
  (S)-4-amino-5-oxopentanoate = 5-aminolevulinate [RHEA:14265]

Sub-pathway: coproporphyrinogen-III from 5-aminolevulinate
Step 1 of 4: porphobilinogen synthase (EC 4.2.1.24). Genes: GGQ74_001246 (A0A846QFN8)
  2 5-aminolevulinate = porphobilinogen + 2 H2O + H(+) [RHEA:24064]
Step 2 of 4: hydroxymethylbilane synthase (EC 2.5.1.61). Genes: hemC (GGQ74_003007, A0A846QQP8)
  4 porphobilinogen + H2O = hydroxymethylbilane + 4 NH4(+) [RHEA:13185]
